DTMP biosynthesis via salvage pathway in Xenorhabdus ishibashii

Class: Pyrimidine metabolism. Proteins placed by automatic annotation (unreviewed entries).

Sub-pathway: dTMP from thymine
Step 1 of 2: thymidine phosphorylase (EC 2.4.2.4); pyrimidine-nucleoside phosphorylase (EC 2.4.2.2). Genes: deoA (Xish_01014, A0A2D0KEJ4)
  thymidine + phosphate = 2-deoxy-alpha-D-ribose 1-phosphate + thymine [RHEA:16037]
